# Amino acid metabolism > biosynthesis > pyruvate family > pyruvate-derived amino acids > dihydroxy-acid dehydratase

Organism: Carpinus fangiana
Source: MapMan bin assignment (PLAZA 5.0)

Genes assigned to this bin (5):
Cfa024863, Cfa014896, Cfa023448, Cfa020039, Cfa023757

Identifier: 4.1.3.2.3
Parent bin: Amino acid metabolism > biosynthesis > pyruvate family > pyruvate-derived amino acids
